Selenocysteinyl-tRNA(Sec) biosynthesis in Leishmania braziliensis

Class: Aminoacyl-tRNA biosynthesis. Proteins placed by automatic annotation (unreviewed entries).

Sub-pathway: selenocysteinyl-tRNA(Sec) from L-seryl-tRNA(Sec) (archaeal/eukaryal route)
Step 2 of 2: O-phospho-L-seryl-tRNA(Sec):L-selenocysteinyl-tRNA synthase (EC 2.9.1.2). Genes: LBRM_09_1000 (A4H5S3)
  O-phospho-L-seryl-tRNA(Sec) + selenophosphate + H2O = L-selenocysteinyl-tRNA(Sec) + 2 phosphate [RHEA:25041]
